Organism: Arabidopsis thaliana
Source: MapMan bin assignment (Mercator4 X4, Ensembl Plants 39)

Plastidial SUF system (8):
SUFE2, NAP7, NFU2, NFU1, AT1G60990, ABCI7, CPSUFE, CPISCA

Mitochondrial ISC system (19):
ISU1 AT4G32360 MFDX2 AT4G12130 NFS1 Erv1 INDH ISU2 NFU4 AT5G06410 ABCB23 AT2G36260 mtHsc70-1 MFDX1 FH AT5G61220 AT2G16710 ABCB24 ISU3

Cytosolic CIA system (8):
- AT4G32990 (Transducin/WD40 repeat-like superfamily protein)
- emb1345 (Transducin/WD40 repeat-like superfamily protein)
- AT3G09380 (MIP18 family protein)
- MET18 (ARM repeat superfamily protein)
- AT5G18400 (Cytokine-induced anti-apoptosis inhibitor 1, Fe-S biogenesi)
- NBP35 (nucleotide binding protein 35)
- AE7 (MIP18 family protein (DUF59))
- AT3G02280 (Flavodoxin family protein)

MapMan bin: Coenzyme metabolism > iron-sulfur cluster assembly machineries
Identifier: 7.11
Parent bin: Coenzyme metabolism
Child terms with annotated genes: Coenzyme metabolism > iron-sulfur cluster assembly machineries > plastidial SUF system (8); Coenzyme metabolism > iron-sulfur cluster assembly machineries > mitochondrial ISC system (19); Coenzyme metabolism > iron-sulfur cluster assembly machineries > cytosolic CIA system (8)
